Hydrolysis of LPE

Organism: Dictyostelium discoideum
Source: Reactome R-DDI-1483152; GO: phospholipid metabolic process (GO:0006644)

Inferred computationally, by protein orthology, from the curated human pathway; names of forms and residue numbers follow that pathway's proteins.

Evidence (PubMed): 15944408, 19501189

Part of: Glycerophospholipid biosynthesis

Steps (the source gives no order):

Step 1: 1-acyl LPE is hydrolyzed to GPETA by PLA2G4C
Equation: H2O [cytosol] + 1-acyl LPE [endoplasmic reticulum membrane] => GPETA [cytosol] + LCFA(-) [endoplasmic reticulum membrane]
Catalyst: PLA2G4C (DDB_G0292858) [endoplasmic reticulum membrane], phosphatidylcholine lysophospholipase A1 activity (EC 3.1.1.5)
Where:
  1-acyl LPE = 1-acyl-sn-glycero-3-phosphoethanolamine
  GPETA = sn-glycero-3-phosphoethanolamine
  LCFA(-) = long-chain fatty acid anion
Evidence (PubMed): 15944408, 19501189
Follows, from another pathway: PE is hydrolyzed to 1-acyl LPE by PLA2[2] (in Acyl chain remodelling of PE); PE is hydrolyzed to 1-acyl LPE by PLA2[3] (in Acyl chain remodelling of PE)

Step 2: 2-acyl LPE is hydrolyzed to GPETA by PLA2G4C
Equation: H2O [cytosol] + 2-acyl LPE [endoplasmic reticulum membrane] => GPETA [cytosol] + LCFA(-) [endoplasmic reticulum membrane]
Catalyst: PLA2G4C (DDB_G0292858) [endoplasmic reticulum membrane], phosphatidylcholine lysophospholipase A1 activity (EC 3.1.1.5)
Where:
  2-acyl LPE = 2-acyl-sn-glycero-3-phosphoethanolamine
Evidence (PubMed): 15944408, 19501189
Follows, from another pathway: PE is hydrolyzed to 2-acyl LPE by PLA2[4] (in Acyl chain remodelling of PE); PE is hydrolyzed to 2-acyl LPE by PLA2G4C (in Acyl chain remodelling of PE)

Members (1): DDB_G0292858